One subsystem of mmsyn_V5_bmb_sw_exnh3_02 (SystemsBioinformatics/ecmtool), a genome-scale metabolic model of synthetic bacterium JCVI-Syn3A: 19 reactions and 20 genes.
The model file names no subsystems; reactions are grouped by the subsystem or pathway that their identifiers have in BiGG, VMH, KEGG or MetaCyc, so a group may be only a fragment of its pathway.

1. Methionyl-tRNA synthetase, EC 6.1.1.10
   ATP + L-Methionine + TRNA(Met) → AMP + L-methionyl-tRNA(Met) + Diphosphate  (cytosol)
   Genes: MMSYN1_0012

2. Methionyl-tRNA formyltransferase, EC 2.1.2.9
   10-formyltetrahydrofolate tri-L-glutamate + L-methionyl-tRNA(Met) → N-formylmethionyl-tRNA(Met) + H+ + tetrahydrofolate tri-L-glutamate  (cytosol)
   Genes: MMSYN1_0390

3. Isoleucyl-tRNA synthetase, EC 6.1.1.5
   ATP + L-Isoleucine + TRNA(Ile) → AMP + L-Isoleucyl-tRNA(Ile) + Diphosphate  (cytosol)
   Genes: MMSYN1_0519

4. Valyl-tRNA synthetase, EC 6.1.1.9
   ATP + TRNA(Val) + L-Valine → AMP + Diphosphate + L-Valyl-tRNA(Val)  (cytosol)
   Genes: MMSYN1_0260

5. Leucyl-tRNA synthetase, EC 6.1.1.4
   ATP + L-Leucine + TRNA(Leu) → AMP + L-Leucyl-tRNA(Leu) + Diphosphate  (cytosol)
   Genes: MMSYN1_0634

6. Cysteinyl-tRNA synthetase, EC 6.1.1.15, 6.1.1.16
   ATP + L-Cysteine + TRNA(Cys) → AMP + L-Cysteinyl-tRNA(Cys) + Diphosphate  (cytosol)
   Genes: MMSYN1_0837

7. Arginyl-tRNA synthetase, EC 6.1.1.19
   L-Arginine + ATP + TRNA(Arg) → AMP + L-Arginyl-tRNA(Arg) + Diphosphate  (cytosol)
   Genes: MMSYN1_0535

8. Tyrosyl-tRNA synthetase, EC 6.1.1.1
   ATP + TRNA(Tyr) + L-Tyrosine → AMP + Diphosphate + L-Tyrosyl-tRNA(Tyr)  (cytosol)
   Genes: MMSYN1_0613

9. Tryptophanyl-tRNA synthetase, EC 6.1.1.2
   ATP + TRNA(Trp) + L-Tryptophan → AMP + Diphosphate + L-Tryptophanyl-tRNA(Trp)  (cytosol)
   Genes: MMSYN1_0308

10. Seryl-tRNA synthetase, EC 6.1.1.11
   ATP + L-Serine + TRNA(Ser) → AMP + Diphosphate + L-Seryl-tRNA(Ser)  (cytosol)
   Genes: MMSYN1_0061

11. Threonyl-tRNA synthetase, EC 6.1.1.3
   ATP + L-Threonine + TRNA(Thr) → AMP + Diphosphate + L-Threonyl-tRNA(Thr)  (cytosol)
   Genes: MMSYN1_0222

12. Prolyl-tRNA synthetase, EC 6.1.1.15
   ATP + L-Proline + TRNA(Pro) → AMP + Diphosphate + L-Prolyl-tRNA(Pro)  (cytosol)
   Genes: MMSYN1_0282

13. Aspartyl-tRNA synthetase, EC 6.1.1.12, 6.1.1.23
   L-Aspartate + ATP + TRNA(Asp) → AMP + L-Aspartyl-tRNA(Asp) + Diphosphate  (cytosol)
   Genes: MMSYN1_0287

14. Asparaginyl-tRNA synthetase, EC 6.1.1.22
   L-Asparagine + ATP + TRNA(Asn) → AMP + L-Asparaginyl-tRNA(Asn) + Diphosphate  (cytosol)
   Genes: MMSYN1_0076

15. Lysyl-tRNA synthetase, EC 6.1.1.6
   ATP + L-Lysine + TRNA(Lys) → AMP + L-lysyl-tRNA(Lys) + Diphosphate  (cytosol)
   Genes: MMSYN1_0064

16. Histidyl-tRNA synthetase, EC 6.1.1.21
   ATP + L-Histidine + TRNA(His) → AMP + L-Histidyl-tRNA(His) + Diphosphate  (cytosol)
   Genes: MMSYN1_0288

17. Phenylalanyl-tRNA synthetase, EC 6.1.1.20
   ATP + L-Phenylalanine + TRNA(Phe) → AMP + L-Phenylalanyl-tRNA(Phe) + Diphosphate  (cytosol)
   Genes: MMSYN1_0528 and MMSYN1_0529

18. Alanyl-tRNA synthetase, EC 6.1.1.7
   L-Alanine + ATP + TRNA(Ala) → L-Alanyl-tRNA(Ala) + AMP + Diphosphate  (cytosol)
   Genes: MMSYN1_0163

19. Glycyl-tRNA synthetase, EC 6.1.1.14
   ATP + Glycine + TRNA(Gly) → AMP + Glycyl-tRNA(Gly) + Diphosphate  (cytosol)
   Genes: MMSYN1_0405

Subsystem: tRNA charging